FAS
Organism: Pan troglodytes

Ligands in cell-cell communication lists:
- FASLG: listed by ConnectomeDB2025; inferred from the human pair; PMID 12887920, 9126929, 9228058
- TNFSF13: listed by ConnectomeDB2025; inferred from the human pair; PMID 10706119